Organism: Brassica oleracea
Source: MapMan bin assignment (PLAZA 5.0)

Genes assigned to this bin (3):
- BolC2t07461H
- BolC9t57860H
- BolC3t13893H

MapMan bin: Chromatin organisation > post-translational histone modification > histone lysine methylation > class-I histone methyltransferase activities > PRC2 histone methylation complex > VRN/FIS/EMF core subcomplexes > component MSI1
Identifier: 12.3.3.2.1.1.1
Parent bin: Chromatin organisation > post-translational histone modification > histone lysine methylation > class-I histone methyltransferase activities > PRC2 histone methylation complex > VRN/FIS/EMF core subcomplexes
